Flavonoid biosynthesis in Handroanthus impetiginosus

Class: Secondary metabolite biosynthesis. Proteins placed by automatic annotation (unreviewed entries).

Other members. Genes: CDL12_26251 (A0A2G9G7T7), CDL12_24289 (A0A2G9GDB3), CDL12_22415 (A0A2G9GJ38), CDL12_14620 (A0A2G9H5H8), CDL12_13086 (A0A2G9H9V1), CDL12_11939 (A0A2G9HD14), CDL12_10570 (A0A2G9HGY8), CDL12_05364 (A0A2G9HWL9)
